Receptor: mtt
Organism: Drosophila melanogaster

Ligands in cell-cell communication lists:
1. AnxB10 (Annexin B10): listed by FlyPhoneDB2; other; moderate rank; prediction
2. AnxB11 (Annexin B11): listed by FlyPhoneDB2; other; moderate rank; prediction
3. AnxB9 (Annexin B9): listed by FlyPhoneDB2; other; moderate rank; prediction
4. Appl (Amyloid-beta-like protein): listed by FlyPhoneDB2; other; moderate rank; prediction
5. Cam (Calmodulin): listed by FlyPhoneDB2; other; moderate rank; prediction
6. Gad1 (Glutamate decarboxylase): listed by FlyPhoneDB2; other; moderate rank; prediction
7. Spn77Ba (Serine protease inhibitor 77Ba): listed by FlyPhoneDB2; other; moderate rank; prediction
8. Tep1: listed by FlyPhoneDB2; other; moderate rank; prediction
9. Tep2: listed by FlyPhoneDB2; other; moderate rank; prediction
10. Tep4: listed by FlyPhoneDB2; other; moderate rank; prediction